One subsystem of EMBL GEMs Actinoplanes philippinensis DSM 43019, a genome-scale metabolic model of Actinoplanes philippinensis DSM 43019: 96 reactions and 25 genes.
The model file names no subsystems; reactions are grouped by the subsystem or pathway that their identifiers have in BiGG, VMH, KEGG or MetaCyc, so a group may be only a fragment of its pathway.

reaction | equation | compartment | EC | gene rule | PMID
2-acyl-glycerophospho-ethanolamine acyltransferase (n-C14:1) | 2-Acyl-sn-glycero-3-phosphoethanolamine (n-C14:1) + ATP + Tetradecenoate (n-C14:1) => AMP + Phosphatidylethanolamine (ditetradec-7-enoyl, n-C14:1) + Diphosphate | cytosol | - | WP_093615577.1 or WP_093620255.1 | -
2-acyl-glycerophospho-ethanolamine acyltransferase (n-C16:1) | 2-Acyl-sn-glycero-3-phosphoethanolamine (n-C16:1) + ATP + Hexadecenoate (n-C16:1) => AMP + Phosphatidylethanolamine (dihexadec-9enoyl, n-C16:1) + Diphosphate | cytosol | - | WP_093615577.1 or WP_093620255.1 | -
2-acyl-glycerophospho-glycerol acyltransferase (n-C12:0) | 2-Acyl-sn-glycero-3-phosphoglycerol (n-C12:0) + ATP + Dodecanoate (n-C12:0) => AMP + Phosphatidylglycerol (didodecanoyl, n-C12:0) + Diphosphate | cytosol | - | WP_093615577.1 or WP_093620255.1 | -
2-acyl-glycerophospho-glycerol acyltransferase (n-C14:0) | 2-Acyl-sn-glycero-3-phosphoglycerol (n-C14:0) + ATP + Tetradecanoate (n-C14:0) => AMP + Phosphatidylglycerol (ditetradecanoyl, n-C14:0) + Diphosphate | cytosol | - | WP_093615577.1 or WP_093620255.1 | -
2-acyl-glycerophospho-glycerol acyltransferase (n-C14:1) | 2-Acyl-sn-glycero-3-phosphoglycerol (n-C14:1) + ATP + Tetradecenoate (n-C14:1) => AMP + Phosphatidylglycerol (ditetradec-7-enoyl, n-C14:1) + Diphosphate | cytosol | - | WP_093615577.1 or WP_093620255.1 | -
2-acyl-glycerophospho-glycerol acyltransferase (n-C16:1) | 2-Acyl-sn-glycero-3-phosphoglycerol (n-C16:1) + ATP + Hexadecenoate (n-C16:1) => AMP + Phosphatidylglycerol (dihexadec-9-enoyl, n-C16:1) + Diphosphate | cytosol | - | WP_093615577.1 or WP_093620255.1 | -
2-acyl-glycerophospho-glycerol acyltransferase (n-C18:1) | 2-Acyl-sn-glycero-3-phosphoglycerol (n-C18:1) + ATP + Octadecenoate (n-C18:1) => AMP + Phosphatidylglycerol (dioctadec-11-enoyl, n-C18:1) + Diphosphate | cytosol | - | WP_093615577.1 or WP_093620255.1 | -
Acyl-(acyl carrier protein):phosphate acyltransferase (C12:0) | Dodecanoyl-ACP (n-C12:0ACP) + H+ + Phosphate => Acyl carrier protein + Dodecanoly-phosphate (n-C12:0) | cytosol | - | WP_093622218.1 | -
Acyl-phosphate:glycerol-3-phosphate acyltransferase (C12:0) | Dodecanoly-phosphate (n-C12:0) + Glycerol 3-phosphate => 1-dodecanoyl-sn-glycerol 3-phosphate + H+ + Phosphate | cytosol | - | - | -
1-tetradecanoyl-sn-glycerol 3-phosphate O-acyltransferase (n-C12:0) | 1-dodecanoyl-sn-glycerol 3-phosphate + Dodecanoyl-ACP (n-C12:0ACP) => Acyl carrier protein + 1,2-didodecanoyl-sn-glycerol 3-phosphate | cytosol | 2.3.1.51 | WP_093617747.1 or WP_093619115.1 | -
CDP-diacylglycerol synthetase (n-C12:0) | CTP + H+ + 1,2-didodecanoyl-sn-glycerol 3-phosphate => CDP-1,2-didodecanoylglycerol + Diphosphate | cytosol | 2.7.7.41 | WP_093619888.1 | -
Phosphatidylserine syntase (n-C12:0) | CDP-1,2-didodecanoylglycerol + L-Serine => CMP + H+ + Phosphatidylserine (didodecanoyl, n-C12:0) | cytosol | 2.7.8.8 | WP_093618917.1 | -
Phosphatidylserine decarboxylase (n-C12:0) | H+ + Phosphatidylserine (didodecanoyl, n-C12:0) => CO2 + Phosphatidylethanolamine (didodecanoyl, n-C12:0) | cytosol | 4.1.1.65 | WP_093618684.1 | -
Acyl-(acyl carrier protein):phosphate acyltransferase (C14:0) | H+ + Myristoyl-ACP (n-C14:0ACP) + Phosphate => Acyl carrier protein + Tetradecanoyl-phosphate (n-C14:0) | cytosol | - | WP_093622218.1 | -
Acyl-phosphate:glycerol-3-phosphate acyltransferase (C14:0) | Glycerol 3-phosphate + Tetradecanoyl-phosphate (n-C14:0) => 1-tetradecanoyl-sn-glycerol 3-phosphate + H+ + Phosphate | cytosol | - | - | -
1-tetradecanoyl-sn-glycerol 3-phosphate O-acyltransferase (n-C14:0) | 1-tetradecanoyl-sn-glycerol 3-phosphate + Myristoyl-ACP (n-C14:0ACP) => Acyl carrier protein + 1,2-ditetradecanoyl-sn-glycerol 3-phosphate | cytosol | 2.3.1.51 | WP_093617747.1 or WP_093619115.1 | -
CDP-diacylglycerol synthetase (n-C14:0) | CTP + H+ + 1,2-ditetradecanoyl-sn-glycerol 3-phosphate => CDP-1,2-ditetradecanoylglycerol + Diphosphate | cytosol | 2.7.7.41 | WP_093619888.1 | -
Phosphatidylserine syntase (n-C14:0) | CDP-1,2-ditetradecanoylglycerol + L-Serine => CMP + H+ + Phosphatidylserine (ditetradecanoyl, n-C14:0) | cytosol | - | WP_093618917.1 | -
Phosphatidylserine decarboxylase (n-C14:0) | H+ + Phosphatidylserine (ditetradecanoyl, n-C14:0) => CO2 + Phosphatidylethanolamine (ditetradecanoyl, n-C14:0) | cytosol | - | WP_093618684.1 | -
Acyl-(acyl carrier protein):phosphate acyltransferase (C14:1) | H+ + Phosphate + Cis-tetradec-7-enoyl-[acyl-carrier protein] (n-C14:1) => Acyl carrier protein + Tetradecanoyl-phosphate (n-C14:1) | cytosol | - | WP_093622218.1 | -
Acyl-phosphate:glycerol-3-phosphate acyltransferase (C14:1) | Glycerol 3-phosphate + Tetradecanoyl-phosphate (n-C14:1) => 1-tetradec-7-enoyl-sn-glycerol 3-phosphate + H+ + Phosphate | cytosol | - | - | -
1-tetradec-7-enoyl-sn-glycerol 3-phosphate O-acyltransferase (n-C14:1) | 1-tetradec-7-enoyl-sn-glycerol 3-phosphate + Cis-tetradec-7-enoyl-[acyl-carrier protein] (n-C14:1) => Acyl carrier protein + 1,2-ditetradec-7-enoyl-sn-glycerol 3-phosphate | cytosol | 2.3.1.51 | WP_093617747.1 | -
Acyl-(acyl carrier protein):phosphate acyltransferase (C16:0) | H+ + Palmitoyl-ACP (n-C16:0ACP) + Phosphate => Acyl carrier protein + Hexadecanoyl-phosphate (n-C16:0) | cytosol | - | WP_093622218.1 | -
Acyl-phosphate:glycerol-3-phosphate acyltransferase (C16:0) | Glycerol 3-phosphate + Hexadecanoyl-phosphate (n-C16:0) => 1-hexadecanoyl-sn-glycerol 3-phosphate + H+ + Phosphate | cytosol | - | - | -
1-hexadecanoyl-sn-glycerol 3-phosphate O-acyltransferase (n-C16:0) | 1-hexadecanoyl-sn-glycerol 3-phosphate + Palmitoyl-ACP (n-C16:0ACP) => Acyl carrier protein + 1,2-dihexadecanoyl-sn-glycerol 3-phosphate | cytosol | 2.3.1.51 | WP_093610737.1 or WP_093617747.1 or WP_093619115.1 or WP_093619699.1 | -
CDP-diacylglycerol synthetase (n-C16:0) | CTP + H+ + 1,2-dihexadecanoyl-sn-glycerol 3-phosphate => CDP-1,2-dihexadecanoylglycerol + Diphosphate | cytosol | 2.7.7.41 | WP_093619888.1 or WP_093619923.1 | -
Phosphatidylglycerol synthase (n-C16:0) | CDP-1,2-dihexadecanoylglycerol + Glycerol 3-phosphate => CMP + H+ + Phosphatidylglycerophosphate (dihexadecanoyl, n-C16:0) | cytosol | 2.7.8.5 | WP_093611663.1 or WP_093619870.1 | -
Phosphatidylserine syntase (n-C16:0) | CDP-1,2-dihexadecanoylglycerol + L-Serine => CMP + H+ + Phosphatidylserine (dihexadecanoyl, n-C16:0) | cytosol | 2.7.8.8 | WP_093618917.1 | -
Phosphatidylserine decarboxylase (n-C16:0) | H+ + Phosphatidylserine (dihexadecanoyl, n-C16:0) => CO2 + Phosphatidylethanolamine (dihexadecanoyl, n-C16:0) | cytosol | 4.1.1.65 | WP_093618684.1 | -
Phosphatidate phosphatase (n-C16:0) | H2O + 1,2-dihexadecanoyl-sn-glycerol 3-phosphate => 1,2-Diacyl-sn-glycerol (dihexadecanoyl, n-C16:0) + Phosphate | cytosol | 3.1.3.4 | WP_093610081.1 | -
Diacylglycerol kinase (n-C16:0) | 1,2-Diacyl-sn-glycerol (dihexadecanoyl, n-C16:0) + ATP => ADP + H+ + 1,2-dihexadecanoyl-sn-glycerol 3-phosphate | cytosol | 2.7.1.107 | WP_093614363.1 | -
Acyl-(acyl carrier protein):phosphate acyltransferase (C16:1) | H+ + Cis-hexadec-9-enoyl-[acyl-carrier protein] (n-C16:1) + Phosphate => Acyl carrier protein + Hexadecanoyl-phosphate (n-C16:1) | cytosol | - | WP_093622218.1 | -
Acyl-phosphate:glycerol-3-phosphate acyltransferase (C16:1) | Glycerol 3-phosphate + Hexadecanoyl-phosphate (n-C16:1) => 1-hexadec-9-enoyl-sn-glycerol 3-phosphate + H+ + Phosphate | cytosol | - | - | -
1-hexadec-7-enoyl-sn-glycerol 3-phosphate O-acyltransferase (n-C16:1) | 1-hexadec-9-enoyl-sn-glycerol 3-phosphate + Cis-hexadec-9-enoyl-[acyl-carrier protein] (n-C16:1) => Acyl carrier protein + 1,2-dihexadec-9-enoyl-sn-glycerol 3-phosphate | cytosol | 2.3.1.51 | WP_093617747.1 or WP_093619115.1 or WP_093619699.1 | -
CDP-diacylglycerol synthetase (n-C16:1) | CTP + H+ + 1,2-dihexadec-9-enoyl-sn-glycerol 3-phosphate => CDP-1,2-dihexadec-9-enoylglycerol + Diphosphate | cytosol | 2.7.7.41 | WP_093619888.1 | -
Phosphatidylserine syntase (n-C16:1) | CDP-1,2-dihexadec-9-enoylglycerol + L-Serine => CMP + H+ + Phosphatidylserine (dihexadec-9-enoyl, n-C16:1) | cytosol | 2.7.8.8 | WP_093618917.1 | -
Phosphatidylserine decarboxylase (n-C16:1) | H+ + Phosphatidylserine (dihexadec-9-enoyl, n-C16:1) => CO2 + Phosphatidylethanolamine (dihexadec-9enoyl, n-C16:1) | cytosol | 4.1.1.65 | WP_093618684.1 | -
Acyl-(acyl carrier protein):phosphate acyltransferase (C18:0) | H+ + Octadecanoyl-ACP (n-C18:0ACP) + Phosphate => Acyl carrier protein + Octadecanoyl-phosphate (n-C18:0) | cytosol | - | WP_093622218.1 | -
Acyl-phosphate:glycerol-3-phosphate acyltransferase (C18:0) | Glycerol 3-phosphate + Octadecanoyl-phosphate (n-C18:0) => 1-octadecanoyl-sn-glycerol 3-phosphate + H+ + Phosphate | cytosol | - | - | -
1-octadecanoyl-sn-glycerol 3-phosphate O-acyltransferase (n-C18:0) | 1-octadecanoyl-sn-glycerol 3-phosphate + Octadecanoyl-ACP (n-C18:0ACP) => Acyl carrier protein + 1,2-dioctadecanoyl-sn-glycerol 3-phosphate | cytosol | 2.3.1.51 | WP_093617747.1 or WP_093619115.1 or WP_093619699.1 | -
CDP-diacylglycerol synthetase (n-C18:0) | CTP + H+ + 1,2-dioctadecanoyl-sn-glycerol 3-phosphate => CDP-1,2-dioctadecanoylglycerol + Diphosphate | cytosol | 2.7.7.41 | WP_093619888.1 | -
Phosphatidylserine syntase (n-C18:0) | CDP-1,2-dioctadecanoylglycerol + L-Serine => CMP + H+ + Phosphatidylserine (dioctadecanoyl, n-C18:0) | cytosol | 2.7.8.8 | WP_093618917.1 | -
Phosphatidylserine decarboxylase (n-C18:0) | H+ + Phosphatidylserine (dioctadecanoyl, n-C18:0) => CO2 + Phosphatidylethanolamine (dioctadecanoyl, n-C18:0) | cytosol | 4.1.1.65 | WP_093618684.1 | -
Acyl-(acyl carrier protein):phosphate acyltransferase (C18:1) | H+ + Cis-octadec-11-enoyl-[acyl-carrier protein] (n-C18:1) + Phosphate => Acyl carrier protein + Octadecanoyl-phosphate (n-C18:1) | cytosol | - | WP_093622218.1 | -
Acyl-phosphate:glycerol-3-phosphate acyltransferase (C18:1) | Glycerol 3-phosphate + Octadecanoyl-phosphate (n-C18:1) => 1-octadec-11-enoyl-sn-glycerol 3-phosphate + H+ + Phosphate | cytosol | - | - | -
1-octadec-7-enoyl-sn-glycerol 3-phosphate O-acyltransferase (n-C18:1) | 1-octadec-11-enoyl-sn-glycerol 3-phosphate + Cis-octadec-11-enoyl-[acyl-carrier protein] (n-C18:1) => Acyl carrier protein + 1,2-dioctadec-11-enoyl-sn-glycerol 3-phosphate | cytosol | 2.3.1.51 | WP_093617747.1 or WP_093619115.1 or WP_093619699.1 | -
CDP-diacylglycerol synthetase (n-C18:1) | CTP + H+ + 1,2-dioctadec-11-enoyl-sn-glycerol 3-phosphate => CDP-1,2-dioctadec-11-enoylglycerol + Diphosphate | cytosol | 2.7.7.41 | WP_093619888.1 | -
Phosphatidylserine syntase (n-C18:1) | CDP-1,2-dioctadec-11-enoylglycerol + L-Serine => CMP + H+ + Phosphatidylserine (dioctadec-11-enoyl, n-C18:1) | cytosol | 2.7.8.8 | WP_093618917.1 | -
Phosphatidylserine decarboxylase (n-C18:1) | H+ + Phosphatidylserine (dioctadec-11-enoyl, n-C18:1) => CO2 + Phosphatidylethanolamine (dioctadec-11-enoyl, n-C18:1) | cytosol | 4.1.1.65 | WP_093618684.1 | -
Diacylglycerol kinase (n-C12:0) | 1,2-Diacyl-sn-glycerol (didodecanoyl, n-C12:0) + ATP => ADP + H+ + 1,2-didodecanoyl-sn-glycerol 3-phosphate | cytosol | - | WP_093614363.1 | -
Diacylglycerol kinase (n-C14:0) | 1,2-Diacyl-sn-glycerol (ditetradecanoyl, n-C14:0) + ATP => ADP + H+ + 1,2-ditetradecanoyl-sn-glycerol 3-phosphate | cytosol | - | WP_093614363.1 | -
Diacylglycerol kinase (n-C14:1) | 1,2-Diacyl-sn-glycerol (ditetradec-7-enoyl, n-C14:1) + ATP => ADP + H+ + 1,2-ditetradec-7-enoyl-sn-glycerol 3-phosphate | cytosol | - | WP_093614363.1 | -
Diacylglycerol kinase (n-C16:1) | 1,2-Diacyl-sn-glycerol (dihexadec-9-enoyl, n-C16:1) + ATP => ADP + H+ + 1,2-dihexadec-9-enoyl-sn-glycerol 3-phosphate | cytosol | - | WP_093614363.1 | -
Diacylglycerol kinase (n-C18:0) | 1,2-Diacyl-sn-glycerol (dioctadecanoyl, n-C18:0) + ATP => ADP + H+ + 1,2-dioctadecanoyl-sn-glycerol 3-phosphate | cytosol | - | WP_093614363.1 | -
Diacylglycerol kinase (n-C18:1) | 1,2-Diacyl-sn-glycerol (dioctadec-11-enoyl, n-C18:1) + ATP => ADP + H+ + 1,2-dioctadec-11-enoyl-sn-glycerol 3-phosphate | cytosol | - | WP_093614363.1 | -
Glycerophosphodiester phosphodiesterase (Glycerophosphoglycerol) | Glycerophosphoglycerol + H2O => Glycerol + Glycerol 3-phosphate + H+ | cytosol | 3.1.4.46 | WP_093613280.1 or WP_093619844.1 | -
Glycerol-3-phosphate acyltransferase (C16:0) | Glycerol 3-phosphate + Palmitoyl-ACP (n-C16:0ACP) => 1-hexadecanoyl-sn-glycerol 3-phosphate + Acyl carrier protein | cytosol | 2.3.1.15 | - | -
Glycerol-3-phosphate dehydrogenase (NAD) | Glycerol 3-phosphate + NAD+ <=> Dihydroxyacetone phosphate + H+ + NADH | cytosol | 1.1.1.94 | WP_093609152.1 or WP_093611839.1 or WP_093621051.1 or WP_093622202.1 | -
Lysophospholipase L2 (2-acylglycerophosphoethanolamine, n-C16:0) | 2-Acyl-sn-glycero-3-phosphoethanolamine (n-C16:0) + H2O => Sn-Glycero-3-phosphoethanolamine + H+ + Hexadecanoate (n-C16:0) | cytosol | 3.1.1.5 | WP_093621510.1 | -
Glycerophosphodiester phosphodiesterase (Glycerophosphoethanolamine) | Sn-Glycero-3-phosphoethanolamine + H2O => Ethanolamine + Glycerol 3-phosphate + H+ | cytosol | 3.1.4.46 | WP_093612131.1 or WP_093613280.1 or WP_093614569.1 or WP_093619844.1 or WP_093621417.1 | -
2-acyl-glycerophospho-ethanolamine acyltransferase (n-C16:0) | 2-Acyl-sn-glycero-3-phosphoethanolamine (n-C16:0) + ATP + Hexadecanoate (n-C16:0) => AMP + Phosphatidylethanolamine (dihexadecanoyl, n-C16:0) + Diphosphate | cytosol | 2.3.1.40 | WP_093615577.1 or WP_093620255.1 | -
2-acyl-glycerophospho-glycerol acyltransferase (n-C16:0) | 2-Acyl-sn-glycero-3-phosphoglycerol (n-C16:0) + ATP + Hexadecanoate (n-C16:0) => AMP + Phosphatidylglycerol (dihexadecanoyl, n-C16:0) + Diphosphate | cytosol | - | WP_093615577.1 or WP_093620255.1 | -
Lysophospholipase L2 (2-acylglycerophosphoethanolamine, n-C18:0) | 2-Acyl-sn-glycero-3-phosphoethanolamine (n-C18:0) + H2O => Sn-Glycero-3-phosphoethanolamine + H+ + Octadecanoate (n-C18:0) | cytosol | 3.1.1.5 | WP_093621510.1 | -
2-acyl-glycerophospho-ethanolamine acyltransferase (n-C18:0) | 2-Acyl-sn-glycero-3-phosphoethanolamine (n-C18:0) + ATP + Octadecanoate (n-C18:0) => AMP + Phosphatidylethanolamine (dioctadecanoyl, n-C18:0) + Diphosphate | cytosol | 2.3.1.40 | WP_093615577.1 or WP_093620255.1 | -
2-acyl-glycerophospho-glycerol acyltransferase (n-C18:0) | 2-Acyl-sn-glycero-3-phosphoglycerol (n-C18:0) + ATP + Octadecanoate (n-C18:0) => AMP + Phosphatidylglycerol (dioctadecanoyl, n-C18:0) + Diphosphate | cytosol | - | WP_093615577.1 or WP_093620255.1 | -
Phosphatidate phosphatase (periplasmic, n-C12:0) | H2O + 1,2-didodecanoyl-sn-glycerol 3-phosphate => 1,2-Diacyl-sn-glycerol (didodecanoyl, n-C12:0) + Phosphate | periplasm | - | - | -
Phosphatidate phosphatase (periplasmic, n-C14:0) | H2O + 1,2-ditetradecanoyl-sn-glycerol 3-phosphate => 1,2-Diacyl-sn-glycerol (ditetradecanoyl, n-C14:0) + Phosphate | periplasm | - | - | -
Phosphatidate phosphatase (periplasmic, n-C14:1) | H2O + 1,2-ditetradec-7-enoyl-sn-glycerol 3-phosphate => 1,2-Diacyl-sn-glycerol (ditetradec-7-enoyl, n-C14:1) + Phosphate | periplasm | - | - | -
Phosphatidate phosphatase (periplasmic, n-C16:0) | H2O + 1,2-dihexadecanoyl-sn-glycerol 3-phosphate => 1,2-Diacyl-sn-glycerol (dihexadecanoyl, n-C16:0) + Phosphate | periplasm | 3.1.3.4 | - | -
Phosphatidate phosphatase (periplasmic, n-C16:1) | H2O + 1,2-dihexadec-9-enoyl-sn-glycerol 3-phosphate => 1,2-Diacyl-sn-glycerol (dihexadec-9-enoyl, n-C16:1) + Phosphate | periplasm | - | - | -
Phosphatidate phosphatase (periplasmic, n-C18:0) | H2O + 1,2-dioctadecanoyl-sn-glycerol 3-phosphate => 1,2-Diacyl-sn-glycerol (dioctadecanoyl, n-C18:0) + Phosphate | periplasm | - | - | -
Phosphatidate phosphatase (periplasmic, n-C18:1) | H2O + 1,2-dioctadec-11-enoyl-sn-glycerol 3-phosphate => 1,2-Diacyl-sn-glycerol (dioctadec-11-enoyl, n-C18:1) + Phosphate | periplasm | - | - | -
Phosphatidylglycerol phosphate phosphatase (periplasm, n-C16:0) | H2O + Phosphatidylglycerophosphate (dihexadecanoyl, n-C16:0) => Phosphatidylglycerol (dihexadecanoyl, n-C16:0) + Phosphate | periplasm | 3.1.3.27 | - | -
Phospholipase A1 (phosphatidylglycerol, n-C16:0) (periplasm) | H2O + Phosphatidylglycerol (dihexadecanoyl, n-C16:0) => 2-Acyl-sn-glycero-3-phosphoglycerol (n-C16:0) + H+ + Hexadecanoate (n-C16:0) | periplasm | - | - | -
Phospholipase A2 (phosphatidylglycerol, n-C16:0) (periplasm) | H2O + Phosphatidylglycerol (dihexadecanoyl, n-C16:0) => 1-Acyl-sn-glycero-3-phosphoglycerol (n-C16:0) + H+ + Hexadecanoate (n-C16:0) | periplasm | - | - | -
Lysophospholipase L1 (2-acylglycerophosphoglycerol, n-C16:0) (periplasm) | 1-Acyl-sn-glycero-3-phosphoglycerol (n-C16:0) + H2O => Glycerophosphoglycerol + H+ + Hexadecanoate (n-C16:0) | periplasm | - | - | -
Phospholipase A1 (phosphatidylethanolamine, n-C14:1) (periplasm) | H2O + Phosphatidylethanolamine (ditetradec-7-enoyl, n-C14:1) => 2-Acyl-sn-glycero-3-phosphoethanolamine (n-C14:1) + H+ + Tetradecenoate (n-C14:1) | periplasm | - | - | -
Phospholipase A1 (phosphatidylethanolamine, n-C16:0) (periplasm) | H2O + Phosphatidylethanolamine (dihexadecanoyl, n-C16:0) => 2-Acyl-sn-glycero-3-phosphoethanolamine (n-C16:0) + H+ + Hexadecanoate (n-C16:0) | periplasm | 3.1.1.32 | - | -
Phospholipase A1 (phosphatidylethanolamine, n-C16:1) (periplasm) | H2O + Phosphatidylethanolamine (dihexadec-9enoyl, n-C16:1) => 2-Acyl-sn-glycero-3-phosphoethanolamine (n-C16:1) + H+ + Hexadecenoate (n-C16:1) | periplasm | - | - | -
Phospholipase A1 (phosphatidylethanolamine, n-C18:0) (periplasm) | H2O + Phosphatidylethanolamine (dioctadecanoyl, n-C18:0) => 2-Acyl-sn-glycero-3-phosphoethanolamine (n-C18:0) + H+ + Octadecanoate (n-C18:0) | periplasm | 3.1.1.32 | - | -
Phospholipase A1 (phosphatidylglycerol, n-C12:0) (periplasm) | H2O + Phosphatidylglycerol (didodecanoyl, n-C12:0) => 2-Acyl-sn-glycero-3-phosphoglycerol (n-C12:0) + Dodecanoate (n-C12:0) + H+ | periplasm | - | - | -
Phospholipase A1 (phosphatidylglycerol, n-C14:0) (periplasm) | H2O + Phosphatidylglycerol (ditetradecanoyl, n-C14:0) => 2-Acyl-sn-glycero-3-phosphoglycerol (n-C14:0) + H+ + Tetradecanoate (n-C14:0) | periplasm | - | - | -
Phospholipase A1 (phosphatidylglycerol, n-C14:1) (periplasm) | H2O + Phosphatidylglycerol (ditetradec-7-enoyl, n-C14:1) => 2-Acyl-sn-glycero-3-phosphoglycerol (n-C14:1) + H+ + Tetradecenoate (n-C14:1) | periplasm | - | - | -
Phospholipase A1 (phosphatidylglycerol, n-C16:1) (periplasm) | H2O + Phosphatidylglycerol (dihexadec-9-enoyl, n-C16:1) => 2-Acyl-sn-glycero-3-phosphoglycerol (n-C16:1) + H+ + Hexadecenoate (n-C16:1) | periplasm | - | - | -
Phospholipase A1 (phosphatidylglycerol, n-C18:0) (periplasm) | H2O + Phosphatidylglycerol (dioctadecanoyl, n-C18:0) => 2-Acyl-sn-glycero-3-phosphoglycerol (n-C18:0) + H+ + Octadecanoate (n-C18:0) | periplasm | - | - | -
Phospholipase A1 (phosphatidylglycerol, n-C18:1) (periplasm) | H2O + Phosphatidylglycerol (dioctadec-11-enoyl, n-C18:1) => 2-Acyl-sn-glycero-3-phosphoglycerol (n-C18:1) + H+ + Octadecenoate (n-C18:1) | periplasm | - | - | -
Phospholipase A2 (phosphatidate, n-C14:1) (periplasm) | H2O + 1,2-ditetradec-7-enoyl-sn-glycerol 3-phosphate => 1-tetradec-7-enoyl-sn-glycerol 3-phosphate + H+ + Tetradecenoate (n-C14:1) | periplasm | 3.1.1.4 | - | -
Lysophospholipase L1 (2-acylglycerophosphotidate, n-C14:1) (periplasm) | 1-tetradec-7-enoyl-sn-glycerol 3-phosphate + H2O => Glycerol 3-phosphate + H+ + Tetradecenoate (n-C14:1) | periplasm | 3.1.1.5 | - | -
Phospholipase A2 (phosphatidylethanolamine, n-C12:0) (periplasm) | H2O + Phosphatidylethanolamine (didodecanoyl, n-C12:0) => 1-Acyl-sn-glycero-3-phosphoethanolamine (n-C12:0) + Dodecanoate (n-C12:0) + H+ | periplasm | - | - | -
Lysophospholipase L1 (2-acylglycerophosphoethanolamine, n-C12:0) (periplasm) | 1-Acyl-sn-glycero-3-phosphoethanolamine (n-C12:0) + H2O => Dodecanoate (n-C12:0) + Sn-Glycero-3-phosphoethanolamine + H+ | periplasm | - | - | -
Phospholipase A2 (phosphatidylethanolamine, n-C14:0) (periplasm) | H2O + Phosphatidylethanolamine (ditetradecanoyl, n-C14:0) => 1-Acyl-sn-glycero-3-phosphoethanolamine (n-C14:0) + H+ + Tetradecanoate (n-C14:0) | periplasm | - | - | -
Lysophospholipase L1 (2-acylglycerophosphoethanolamine, n-C14:0) (periplasm) | 1-Acyl-sn-glycero-3-phosphoethanolamine (n-C14:0) + H2O => Sn-Glycero-3-phosphoethanolamine + H+ + Tetradecanoate (n-C14:0) | periplasm | - | - | -
Phospholipase A2 (phosphatidylethanolamine, n-C16:1) (periplasm) | H2O + Phosphatidylethanolamine (dihexadec-9enoyl, n-C16:1) => 1-Acyl-sn-glycero-3-phosphoethanolamine (n-C16:1) + H+ + Hexadecenoate (n-C16:1) | periplasm | - | - | -
Lysophospholipase L1 (2-acylglycerophosphoethanolamine, n-C16:1) (periplasm) | 1-Acyl-sn-glycero-3-phosphoethanolamine (n-C16:1) + H2O => Sn-Glycero-3-phosphoethanolamine + H+ + Hexadecenoate (n-C16:1) | periplasm | - | - | -
Phospholipase A2 (phosphatidylethanolamine, n-C18:1) (periplasm) | H2O + Phosphatidylethanolamine (dioctadec-11-enoyl, n-C18:1) => 1-Acyl-sn-glycero-3-phosphoethanolamine (n-C18:1) + H+ + Octadecenoate (n-C18:1) | periplasm | - | - | -
Lysophospholipase L1 (2-acylglycerophosphoethanolamine, n-C18:1) (periplasm) | 1-Acyl-sn-glycero-3-phosphoethanolamine (n-C18:1) + H2O => Sn-Glycero-3-phosphoethanolamine + H+ + Octadecenoate (n-C18:1) | periplasm | - | - | -

Subsystem: Glycerophospholipid metabolism